Organism: Paraprevotella clara YIT 11840
Category: Metabolite Pathway / Metabolic
Propagated by homology from SMP0002103

## Description
The degradation of of adenosine nucleotides starts with AMP reacting with water through a nucleoside monophosphate phosphatase results in the release of phosphate and a adenosine. Adenosine reacts with water and hydrogen ion through an adenosine deaminase resulting in the release of ammonium and a inosine. Inosine reacts with phosphate through a inosine phosphorylase resulting in the release of an alpha-D-ribose-1-phosphate and an hypoxanthine. Hypoxanthine reacts with a water molecule and a NAD molecule through an hypoxanthine hydroxylase resulting in the release of an hydrogen ion, an NADH and a xanthine. Xanthine in turn is degraded by reacting with a water molecule and a NAD through xanthine NAD oxidoreductase resulting in the release of NADH, a hydrogen ion and urate.

## Compounds and other labels in the diagram
Adenosine; Adenosine monophosphate; Ammonium; Hypoxanthine; Inosine; NAD; NADH; NAD  H+; Protein; Ribose 1-phosphate; Uric acid; Xanthine

Pathway: Adenosine Nucleotides Degradation (SMP0500929)